# Coenzyme metabolism > phylloquinone biosynthesis > 2-succinylbenzoate:CoA ligase (MenE)

Organism: Beta vulgaris subsp. vulgaris
Source: MapMan bin assignment (MapMan store resource 534)

Genes assigned to this bin (1):
- bv1_008330_inhn

Identifier: 7.14.4
Parent bin: Coenzyme metabolism > phylloquinone biosynthesis
